MapMan bin: Vesicle trafficking > exocytic trafficking > secretory vesicle trafficking > ECHIDNA-YIP trafficking complex > component YIP5
Species: Vanilla planifolia
Database: MapMan bin assignment (PLAZA 5.0)
Identifier: 22.5.3.2.3
Parent bin: Vesicle trafficking > exocytic trafficking > secretory vesicle trafficking > ECHIDNA-YIP trafficking complex

Genes assigned to this bin (2):
- HPP92_006343
- HPP92_024134
